MapMan bin: Nutrient uptake > nitrogen assimilation > nitrate uptake system > nitrate transceptor (NRT1.1)
Species: Secale cereale
Database: MapMan bin assignment (PLAZA 5.0)
Identifier: 25.1.2.1
Parent bin: Nutrient uptake > nitrogen assimilation > nitrate uptake system

Genes assigned to this bin (8):
GWHGASIY030263 GWHGASIY002775 GWHGASIY002774 GWHGASIY033096 GWHGASIY002770 GWHGASIY027293 GWHGASIY030261 GWHGASIY039345
